Protein modification > glycosylation > O-linked glycosylation > hydroxyproline O-linked glycosylation > hydroxyproline-O-galactosyltransferase (GALT)
Daucus carota, MapMan bin assignment (PLAZA 5.0)

Identifier: 18.1.2.1.5
Parent bin: Protein modification > glycosylation > O-linked glycosylation > hydroxyproline O-linked glycosylation

Genes assigned to this bin (7):
DCAR_003882, DCAR_007869, DCAR_021545, DCAR_021546, DCAR_024498, DCAR_026089, DCAR_026581
